MapMan bin: Protein translocation > mitochondrion > inner mitochondrion membrane TIM translocation system > component Tim17
Species: Aquilegia oxysepala
Database: MapMan bin assignment (PLAZA 5.0)
Identifier: 23.2.3.4
Parent bin: Protein translocation > mitochondrion > inner mitochondrion membrane TIM translocation system

Genes assigned to this bin (9):
Aqoxy3G00222, Aqoxy3G00797, Aqoxy3G00798, Aqoxy3G01289, Aqoxy3G01567, Aqoxy5G01540, Aqoxy5G01542, Aqoxy7G01177, Aqoxy7G01178
